NAD Metabolism in Nitratireductor pacificus pht 3B
Subsystem of EMBL GEMs Nitratireductor pacificus pht 3B, a genome-scale metabolic model of Nitratireductor pacificus pht 3B. It holds 5 reactions and 4 genes.
The model file names no subsystems; reactions are grouped by the subsystem or pathway that their identifiers have in BiGG, VMH, KEGG or MetaCyc, so a group may be only a fragment of its pathway.

1. Nicotinate-mononucleotide adenylyltransferase, EC 6.3.5.1
   ATP + Deamino-NAD+ + L-Glutamine + H2O -> AMP + L-Glutamate + H+ + NAD+ + Diphosphate  (cytosol)
   Genes: WP_008597650.1 or WP_008598025.1

2. Nicotinamide ribonucleotide phosphohydrolase, EC 3.1.3.5
   H2O + NMN -> Phosphate + N Ribosylnicotinamide C11H15N2O5  (cytosol)
   Genes: WP_008598664.1

3. Purine nucleoside phosphorylase, EC 2.4.2.1
   Phosphate + N Ribosylnicotinamide C11H15N2O5 <-> H+ + Nicotinamide + Alpha-D-Ribose 1-phosphate  (cytosol)
   Genes: WP_008595507.1

4. Nucleotide phosphatase, EC 2.4.2.1
   H+ + Nicotinate + Alpha-D-Ribose 1-phosphate -> Phosphate + Nicotinate D-ribonucleoside  (cytosol)
   Genes: WP_008595507.1

5. Nicotinate D-ribonucleotide synthase (ATP), EC 2.7.1.173
   ATP + Nicotinate D-ribonucleoside -> ADP + H+ + Nicotinate D-ribonucleotide  (cytosol)
   Genes: WP_008598664.1

Genes: WP_008597650.1, WP_008598025.1, WP_008598664.1, WP_008595507.1